Organism: Mus musculus (translated from human by orthology)
Evidence: text mining, prediction, high-throughput screens or automatic expansion of pathway diagrams; not curated as such by hand

Text-mined or predicted regulation:
- Hif1a (Hypoxia-inducible factor 1-alpha) regulates transcription of [this gene product] [HTRIdb, PAZAR, DoRothEA confidence D; PMID 19828020]
- Transcription factors without a cited paper, each regulates transcription of [this gene product]: Ctcf, E2f1, Esr1, Fos, Foxa1, Gata3, Mitf, Sox2 [PAZAR, DoRothEA confidence D]; Snapc4 [ReMap, DoRothEA confidence D]; Usf2 [ENCODE-proximal]

Target: Lmln
Identifier: Q8BMN4
Protein name: Leishmanolysin-like peptidase